Organism: Solanum lycopersicum
Source: MapMan bin assignment (MapMan store resource 539)

Genes assigned to this bin (1):
- LOC101261447 (uncharacterized LOC101261447)

MapMan bin: RNA processing > RNA modification > tRNA maturation > tRNA methylation > tRNA adenine-methyltransferase (TRM13)
Identifier: 16.2.4.12.12
Parent bin: RNA processing > RNA modification > tRNA maturation > tRNA methylation
